Protein translocation > nucleus > nucleocytoplasmic transport > nuclear pore complex (NPC) > nuclear basket > nucleoporin (NUP50)
Oropetium thomaeum, MapMan bin assignment (PLAZA 5.0)

Identifier: 23.5.1.1.5.1
Parent bin: Protein translocation > nucleus > nucleocytoplasmic transport > nuclear pore complex (NPC) > nuclear basket

Genes assigned to this bin (1):
- Ot_Chr5_g05369
